Pathway: Fatty acid degradation - Alcanivorax sp. ALC70
KEGG pathway alca00071
Organism: Alcanivorax sp. ALC70 (Prokaryotes > Bacteria > other Gammaproteobacteria > Alcanivorax)
The steps and any description are KEGG's general ones. This genome's genes are matched to them by orthology.
Class: Metabolism > Lipid metabolism

beta-Oxidation (module M00087, complete in this genome):
1. Palmitoyl-CoA => trans-Hexadec-2-enoyl-CoA. Palmitoyl-CoA + FAD <=> trans-Hexadec-2-enoyl-CoA + FADH2 (R01279, EC 1.3.8.7, 1.3.8.8, 1.3.99.-). Catalysed by acyl-CoA dehydrogenase: bcd (ASALC70_03721), acrC_2 (ASALC70_03930), bbsG_2 (ASALC70_03970), mmgC_8 (ASALC70_04118), bbsG_1 (ASALC70_01912); long-chain-acyl-CoA dehydrogenase: mmgC_1 (ASALC70_01196), acrC_1 (ASALC70_01331), ASALC70_02276; acyl-CoA dehydrogenase: fadE_1 (ASALC70_00531).
2. trans-Hexadec-2-enoyl-CoA <=> (S)-3-Hydroxyhexadecanoyl-CoA. (S)-3-Hydroxyhexadecanoyl-CoA <=> trans-Hexadec-2-enoyl-CoA + H2O (R04738, EC 4.2.1.17). Catalysed by 3-hydroxyacyl-CoA dehydrogenase / enoyl-CoA hydratase / 3-hydroxybutyryl-CoA epimerase: fadJ (ASALC70_00435); 3-hydroxyacyl-CoA dehydrogenase / enoyl-CoA hydratase / 3-hydroxybutyryl-CoA epimerase / enoyl-CoA isomerase: fadB_2 (ASALC70_03795).
3. (S)-3-Hydroxyhexadecanoyl-CoA <=> 3-Oxopalmitoyl-CoA. (S)-3-Hydroxyhexadecanoyl-CoA + NAD+ <=> 3-Oxopalmitoyl-CoA + NADH + H+ (R04737, EC 1.1.1.35). Catalysed by 3-hydroxyacyl-CoA dehydrogenase / enoyl-CoA hydratase / 3-hydroxybutyryl-CoA epimerase: fadJ; 3-hydroxyacyl-CoA dehydrogenase / enoyl-CoA hydratase / 3-hydroxybutyryl-CoA epimerase / enoyl-CoA isomerase: fadB_2; 3-hydroxyacyl-CoA dehydrogenase: fadB_3 (ASALC70_03980).
4. 3-Oxopalmitoyl-CoA <=> Tetradecanoyl-CoA + Acetyl-CoA. Tetradecanoyl-CoA + Acetyl-CoA <=> CoA + 3-Oxopalmitoyl-CoA (R03991, EC 2.3.1.16). Catalysed by acetyl-CoA acyltransferase: fadA_4 (ASALC70_03922), fadA_2 (ASALC70_02905), fadA_3 (ASALC70_03793).
5. Tetradecanoyl-CoA => trans-Tetradec-2-enoyl-CoA. Tetradecanoyl-CoA + FAD <=> trans-Tetradec-2-enoyl-CoA + FADH2 (R03990, EC 1.3.8.7, 1.3.8.8, 1.3.99.-). Catalysed by acyl-CoA dehydrogenase: bcd, acrC_2, bbsG_2, mmgC_8, bbsG_1; long-chain-acyl-CoA dehydrogenase: mmgC_1, acrC_1, ASALC70_02276; acyl-CoA dehydrogenase: fadE_1.
6. trans-Tetradec-2-enoyl-CoA <=> (S)-3-Hydroxytetradecanoyl-CoA. (S)-3-Hydroxytetradecanoyl-CoA <=> trans-Tetradec-2-enoyl-CoA + H2O (R04740, EC 4.2.1.17). Catalysed by 3-hydroxyacyl-CoA dehydrogenase / enoyl-CoA hydratase / 3-hydroxybutyryl-CoA epimerase: fadJ; 3-hydroxyacyl-CoA dehydrogenase / enoyl-CoA hydratase / 3-hydroxybutyryl-CoA epimerase / enoyl-CoA isomerase: fadB_2.
7. (S)-3-Hydroxytetradecanoyl-CoA <=> 3-Oxotetradecanoyl-CoA. (S)-3-Hydroxytetradecanoyl-CoA + NAD+ <=> 3-Oxotetradecanoyl-CoA + NADH (R04739, EC 1.1.1.35). Catalysed by 3-hydroxyacyl-CoA dehydrogenase / enoyl-CoA hydratase / 3-hydroxybutyryl-CoA epimerase: fadJ; 3-hydroxyacyl-CoA dehydrogenase / enoyl-CoA hydratase / 3-hydroxybutyryl-CoA epimerase / enoyl-CoA isomerase: fadB_2; 3-hydroxyacyl-CoA dehydrogenase: fadB_3.
8. 3-Oxotetradecanoyl-CoA <=> Lauroyl-CoA + Acetyl-CoA. Lauroyl-CoA + Acetyl-CoA <=> CoA + 3-Oxotetradecanoyl-CoA (R03858, EC 2.3.1.16). Catalysed by acetyl-CoA acyltransferase: fadA_4, fadA_2, fadA_3.
9. Lauroyl-CoA => 2-trans-Dodecenoyl-CoA. Lauroyl-CoA + FAD <=> 2-trans-Dodecenoyl-CoA + FADH2 (R03857, EC 1.3.8.7, 1.3.8.8, 1.3.99.-). Catalysed by acyl-CoA dehydrogenase: bcd, acrC_2, bbsG_2, mmgC_8, bbsG_1; long-chain-acyl-CoA dehydrogenase: mmgC_1, acrC_1, ASALC70_02276; acyl-CoA dehydrogenase: fadE_1.
10. 2-trans-Dodecenoyl-CoA <=> (S)-3-Hydroxydodecanoyl-CoA. (S)-3-Hydroxydodecanoyl-CoA <=> 2-trans-Dodecenoyl-CoA + H2O (R04170, EC 4.2.1.17). Catalysed by 3-hydroxyacyl-CoA dehydrogenase / enoyl-CoA hydratase / 3-hydroxybutyryl-CoA epimerase: fadJ; 3-hydroxyacyl-CoA dehydrogenase / enoyl-CoA hydratase / 3-hydroxybutyryl-CoA epimerase / enoyl-CoA isomerase: fadB_2.
11. (S)-3-Hydroxydodecanoyl-CoA <=> 3-Oxododecanoyl-CoA. (S)-3-Hydroxydodecanoyl-CoA + NAD+ <=> 3-Oxododecanoyl-CoA + NADH + H+ (R04741, EC 1.1.1.35). Catalysed by 3-hydroxyacyl-CoA dehydrogenase / enoyl-CoA hydratase / 3-hydroxybutyryl-CoA epimerase: fadJ; 3-hydroxyacyl-CoA dehydrogenase / enoyl-CoA hydratase / 3-hydroxybutyryl-CoA epimerase / enoyl-CoA isomerase: fadB_2; 3-hydroxyacyl-CoA dehydrogenase: fadB_3.
12. 3-Oxododecanoyl-CoA <=> Decanoyl-CoA + Acetyl-CoA. Decanoyl-CoA + Acetyl-CoA <=> CoA + 3-Oxododecanoyl-CoA (R04742, EC 2.3.1.16). Catalysed by acetyl-CoA acyltransferase: fadA_4, fadA_2, fadA_3.
13. Decanoyl-CoA => trans-Dec-2-enoyl-CoA. Decanoyl-CoA + FAD <=> trans-Dec-2-enoyl-CoA + FADH2 (R04754, EC 1.3.8.7, 1.3.8.8, 1.3.99.-). Catalysed by acyl-CoA dehydrogenase: bcd, acrC_2, bbsG_2, mmgC_8, bbsG_1; long-chain-acyl-CoA dehydrogenase: mmgC_1, acrC_1, ASALC70_02276; acyl-CoA dehydrogenase: fadE_1.
14. trans-Dec-2-enoyl-CoA <=> (S)-Hydroxydecanoyl-CoA. (S)-Hydroxydecanoyl-CoA <=> trans-Dec-2-enoyl-CoA + H2O (R04744, EC 4.2.1.17). Catalysed by 3-hydroxyacyl-CoA dehydrogenase / enoyl-CoA hydratase / 3-hydroxybutyryl-CoA epimerase: fadJ; 3-hydroxyacyl-CoA dehydrogenase / enoyl-CoA hydratase / 3-hydroxybutyryl-CoA epimerase / enoyl-CoA isomerase: fadB_2.
15. (S)-Hydroxydecanoyl-CoA <=> 3-Oxodecanoyl-CoA. (S)-Hydroxydecanoyl-CoA + NAD+ <=> 3-Oxodecanoyl-CoA + NADH + H+ (R04743, EC 1.1.1.35). Catalysed by 3-hydroxyacyl-CoA dehydrogenase: fadB_3.
16. 3-Oxodecanoyl-CoA <=> Octanoyl-CoA + Acetyl-CoA. Octanoyl-CoA + Acetyl-CoA <=> CoA + 3-Oxodecanoyl-CoA (R03778, EC 2.3.1.16). Catalysed by acetyl-CoA acyltransferase: fadA_4, fadA_2, fadA_3.
17. Octanoyl-CoA => trans-Oct-2-enoyl-CoA. Octanoyl-CoA + FAD <=> trans-Oct-2-enoyl-CoA + FADH2 (R03777, EC 1.3.8.7, 1.3.8.8, 1.3.99.-). Catalysed by acyl-CoA dehydrogenase: bcd, acrC_2, bbsG_2, mmgC_8, bbsG_1; long-chain-acyl-CoA dehydrogenase: mmgC_1, acrC_1, ASALC70_02276; acyl-CoA dehydrogenase: fadE_1.
18. trans-Oct-2-enoyl-CoA <=> (S)-3-Hydroxyoctanoyl-CoA. (S)-3-Hydroxyoctanoyl-CoA <=> trans-Oct-2-enoyl-CoA + H2O (R04746, EC 4.2.1.17). Catalysed by 3-hydroxyacyl-CoA dehydrogenase / enoyl-CoA hydratase / 3-hydroxybutyryl-CoA epimerase: fadJ; 3-hydroxyacyl-CoA dehydrogenase / enoyl-CoA hydratase / 3-hydroxybutyryl-CoA epimerase / enoyl-CoA isomerase: fadB_2.
19. (S)-3-Hydroxyoctanoyl-CoA <=> 3-Oxooctanoyl-CoA. (S)-3-Hydroxyoctanoyl-CoA + NAD+ <=> 3-Oxooctanoyl-CoA + NADH + H+ (R04745, EC 1.1.1.35). Catalysed by 3-hydroxyacyl-CoA dehydrogenase / enoyl-CoA hydratase / 3-hydroxybutyryl-CoA epimerase: fadJ; 3-hydroxyacyl-CoA dehydrogenase / enoyl-CoA hydratase / 3-hydroxybutyryl-CoA epimerase / enoyl-CoA isomerase: fadB_2; 3-hydroxyacyl-CoA dehydrogenase: fadB_3.
20. 3-Oxooctanoyl-CoA <=> Hexanoyl-CoA + Acetyl-CoA. Hexanoyl-CoA + Acetyl-CoA <=> CoA + 3-Oxooctanoyl-CoA (R04747, EC 2.3.1.16). Catalysed by acetyl-CoA acyltransferase: fadA_4, fadA_2, fadA_3.
21. Hexanoyl-CoA => trans-Hex-2-enoyl-CoA. Hexanoyl-CoA + FAD <=> trans-Hex-2-enoyl-CoA + FADH2 (R04751, EC 1.3.8.7, 1.3.8.8, 1.3.99.-). Catalysed by acyl-CoA dehydrogenase: bcd, acrC_2, bbsG_2, mmgC_8, bbsG_1; long-chain-acyl-CoA dehydrogenase: mmgC_1, acrC_1, ASALC70_02276; acyl-CoA dehydrogenase: fadE_1.
22. trans-Hex-2-enoyl-CoA <=> (S)-Hydroxyhexanoyl-CoA. (S)-Hydroxyhexanoyl-CoA <=> trans-Hex-2-enoyl-CoA + H2O (R04749, EC 4.2.1.17). Catalysed by 3-hydroxyacyl-CoA dehydrogenase / enoyl-CoA hydratase / 3-hydroxybutyryl-CoA epimerase: fadJ; 3-hydroxyacyl-CoA dehydrogenase / enoyl-CoA hydratase / 3-hydroxybutyryl-CoA epimerase / enoyl-CoA isomerase: fadB_2.
23. (S)-Hydroxyhexanoyl-CoA <=> 3-Oxohexanoyl-CoA. (S)-Hydroxyhexanoyl-CoA + NAD+ <=> 3-Oxohexanoyl-CoA + NADH + H+ (R04748, EC 1.1.1.35). Catalysed by 3-hydroxyacyl-CoA dehydrogenase / enoyl-CoA hydratase / 3-hydroxybutyryl-CoA epimerase: fadJ; 3-hydroxyacyl-CoA dehydrogenase / enoyl-CoA hydratase / 3-hydroxybutyryl-CoA epimerase / enoyl-CoA isomerase: fadB_2; 3-hydroxyacyl-CoA dehydrogenase: fadB_3.
24. 3-Oxohexanoyl-CoA <=> Butanoyl-CoA + Acetyl-CoA. Acetyl-CoA + Butanoyl-CoA <=> CoA + 3-Oxohexanoyl-CoA (R01177, EC 2.3.1.16, 2.3.1.9). Catalysed by acetyl-CoA C-acetyltransferase: fadI_1 (ASALC70_03710), fadA_4, fadA_1 (ASALC70_00436), thlA_1 (ASALC70_00689), thlA_2 (ASALC70_01011), ASALC70_01320, ASALC70_01887, fadA_2; acetyl-CoA acyltransferase: fadA_4, fadA_2, fadA_3.
25. Butanoyl-CoA => Crotonoyl-CoA. Butanoyl-CoA + FAD <=> FADH2 + Crotonoyl-CoA (R01175, EC 1.3.8.7, 1.3.99.-). Catalysed by acyl-CoA dehydrogenase: bcd, acrC_2, bbsG_2, mmgC_8, bbsG_1; acyl-CoA dehydrogenase: fadE_1.
26. Crotonoyl-CoA <=> (S)-3-Hydroxybutanoyl-CoA. (S)-3-Hydroxybutanoyl-CoA <=> Crotonoyl-CoA + H2O (R03026, EC 4.2.1.17). Catalysed by 3-hydroxyacyl-CoA dehydrogenase / enoyl-CoA hydratase / 3-hydroxybutyryl-CoA epimerase: fadJ; 3-hydroxyacyl-CoA dehydrogenase / enoyl-CoA hydratase / 3-hydroxybutyryl-CoA epimerase / enoyl-CoA isomerase: fadB_2.
27. (S)-3-Hydroxybutanoyl-CoA <=> Acetoacetyl-CoA. (S)-3-Hydroxybutanoyl-CoA + NAD+ <=> Acetoacetyl-CoA + NADH + H+ (R01975, EC 1.1.1.35). Catalysed by 3-hydroxyacyl-CoA dehydrogenase / enoyl-CoA hydratase / 3-hydroxybutyryl-CoA epimerase: fadJ; 3-hydroxyacyl-CoA dehydrogenase / enoyl-CoA hydratase / 3-hydroxybutyryl-CoA epimerase / enoyl-CoA isomerase: fadB_2; 3-hydroxyacyl-CoA dehydrogenase: fadB_3.
28. Acetoacetyl-CoA <=> Acetyl-CoA. 2 Acetyl-CoA <=> CoA + Acetoacetyl-CoA (R00238, EC 2.3.1.16, 2.3.1.9). Catalysed by acetyl-CoA C-acetyltransferase: fadI_1, fadA_4, fadA_1, thlA_1, thlA_2, ASALC70_01320, ASALC70_01887, fadA_2; acetyl-CoA acyltransferase: fadA_4, fadA_2, fadA_3.

Further reactions:
Hexadecanoic acid <=> Palmitoyl-CoA. ATP + Hexadecanoic acid + CoA <=> AMP + Palmitoyl-CoA + Diphosphate (R01280, EC 6.2.1.3). Catalysed by long-chain-fatty-acid---CoA ligase: fadD_1 (ASALC70_01378), ASALC70_01519, lcfB_3 (ASALC70_01930).
(S)-3-Hydroxybutanoyl-CoA <=> (R)-3-Hydroxybutanoyl-CoA (R03276, EC 5.1.2.3). Catalysed by 3-hydroxyacyl-CoA dehydrogenase / enoyl-CoA hydratase / 3-hydroxybutyryl-CoA epimerase: fadJ; 3-hydroxyacyl-CoA dehydrogenase / enoyl-CoA hydratase / 3-hydroxybutyryl-CoA epimerase / enoyl-CoA isomerase: fadB_2.
Glutaryl-CoA => Crotonoyl-CoA. Glutaryl-CoA + FAD <=> FADH2 + Crotonoyl-CoA + CO2 (R02487, EC 1.3.8.6). Catalysed by glutaryl-CoA dehydrogenase: mmgC_3 (ASALC70_01959).
cis,cis-3,6-Dodecadienoyl-CoA <=> trans,cis-Lauro-2,6-dienoyl-CoA (R04756, EC 5.3.3.8). Catalysed by 3-hydroxyacyl-CoA dehydrogenase / enoyl-CoA hydratase / 3-hydroxybutyryl-CoA epimerase / enoyl-CoA isomerase: fadB_2.
Primary alcohol <=> Aldehyde. Primary alcohol + NAD+ <=> Aldehyde + NADH + H+ (R00623, EC 1.1.1.1). Catalysed by S-(hydroxymethyl)glutathione dehydrogenase / alcohol dehydrogenase: frmA (ASALC70_02120); alcohol dehydrogenase, propanol-preferring: ASALC70_03954.
Fatty acid => omega-Hydroxy fatty acid. Fatty acid + Oxygen + 2 Reduced rubredoxin + 2 H+ <=> omega-Hydroxy fatty acid + 2 Oxidized rubredoxin + H2O (R01347, EC 1.14.15.3). Catalysed by alkane 1-monooxygenase: alkB1 (ASALC70_01861), alkB2_2 (ASALC70_02249), alkB (ASALC70_02443).
Oxidized rubredoxin => Reduced rubredoxin. 2 Reduced rubredoxin + NAD+ + H+ <=> 2 Oxidized rubredoxin + NADH (R02000, EC 1.18.1.1, 1.18.1.3). Catalysed by 3-phenylpropionate/trans-cinnamate dioxygenase ferredoxin reductase component: thcD (ASALC70_01308); rubredoxin---NAD+ reductase: rubB_1 (ASALC70_02480).
Reduced rubredoxin + Alkane => Primary alcohol + Oxidized rubredoxin. Alkane + 2 Reduced rubredoxin + Oxygen + 2 H+ <=> 2 Oxidized rubredoxin + Primary alcohol + H2O (R02281, EC 1.14.15.3). Catalysed by alkane 1-monooxygenase: alkB1, alkB2_2, alkB.

Modules complete in this genome:
beta-Oxidation, acyl-CoA synthesis (M00086)
beta-Oxidation (M00087)
